Organism: Legionella worsleiensis. Proteins placed by automatic annotation (unreviewed entries).

Member: 6-carboxytetrahydropterin synthase (EC 4.1.2.50). Genes: Lwor_1328 (A0A0W1AEP1)
  7,8-dihydroneopterin 3'-triphosphate + H2O = 6-carboxy-5,6,7,8-tetrahydropterin + triphosphate + acetaldehyde + 2 H(+) [RHEA:27966]
Member: 7-carboxy-7-deazaguanine synthase (EC 4.3.99.3). Genes: queE (Lwor_0780, A0A0W1AIS4)
  6-carboxy-5,6,7,8-tetrahydropterin + H(+) = 7-carboxy-7-carbaguanine + NH4(+) [RHEA:27974]
Member: 7-cyano-7-deazaguanine synthase (EC 6.3.4.20). Genes: queC (Lwor_0193, A0A0W1AKR7)
  7-carboxy-7-carbaguanine + NH4(+) + 2 ATP = 7-cyano-7-carbaguanine + 2 AMP + 2 diphosphate + 2 H(+) [RHEA:27982]

Pathway: 7-cyano-7-deazaguanine biosynthesis (purine metabolism) in Legionella worsleiensis.
